Organism: Bos taurus

Ligands in cell-cell communication lists:
LOC100297044: listed by ConnectomeDB2025; inferred from the human pair; PMID 21481794

Receptor: PITPNM3